A KEGG organism pathway
Organism: Limosilactobacillus fermentum F-6 (Prokaryotes > Bacteria > Bacilli > Limosilactobacillus)
Projected from a reference pathway through KEGG orthologs, so not all of it need apply to this organism.

Reaction sequence 1:
Step 1: Pyruvate + Thiamin diphosphate => 2-(alpha-Hydroxyethyl)thiamine diphosphate. Pyruvate + Thiamin diphosphate <=> 2-(alpha-Hydroxyethyl)thiamine diphosphate + CO2 (R00014, EC 1.2.4.1). Catalysed by pyruvate dehydrogenase E1 component subunit alpha: LBFF_1257; pyruvate dehydrogenase E1 component subunit beta: LBFF_1256.
Step 2: 2-(alpha-Hydroxyethyl)thiamine diphosphate + Enzyme N6-(lipoyl)lysine <=> [Dihydrolipoyllysine-residue acetyltransferase] S-acetyldihydrolipoyllysine + Thiamin diphosphate (R03270, EC 1.2.4.1). Catalysed by pyruvate dehydrogenase E1 component subunit alpha: LBFF_1257; pyruvate dehydrogenase E1 component subunit beta: LBFF_1256.
Step 3: [Dihydrolipoyllysine-residue acetyltransferase] S-acetyldihydrolipoyllysine <=> Acetyl-CoA + Enzyme N6-(dihydrolipoyl)lysine. Acetyl-CoA + Enzyme N6-(dihydrolipoyl)lysine <=> CoA + [Dihydrolipoyllysine-residue acetyltransferase] S-acetyldihydrolipoyllysine (R02569, EC 2.3.1.12). Catalysed by pyruvate dehydrogenase E2 component (dihydrolipoyllysine-residue acetyltransferase): LBFF_1255.
  Alternative to steps 1-3: Pyruvate => Acetyl-CoA. Pyruvate + CoA + NAD+ <=> Acetyl-CoA + CO2 + NADH + H+ (R00209, EC 1.2.1.104). Catalysed by pyruvate dehydrogenase E1 component subunit alpha: LBFF_1257; pyruvate dehydrogenase E1 component subunit beta: LBFF_1256; dihydrolipoyl dehydrogenase: LBFF_1254; pyruvate dehydrogenase E2 component (dihydrolipoyllysine-residue acetyltransferase): LBFF_1255.
Step 4: Enzyme N6-(dihydrolipoyl)lysine <=> Enzyme N6-(lipoyl)lysine. Enzyme N6-(dihydrolipoyl)lysine + NAD+ <=> Enzyme N6-(lipoyl)lysine + NADH + H+ (R07618, EC 1.8.1.4). Catalysed by dihydrolipoyl dehydrogenase: LBFF_1254.

Further reactions:
  Isocitrate <=> Oxalosuccinate. Isocitrate + NADP+ <=> Oxalosuccinate + NADPH + H+ (R01899, EC 1.1.1.42). Catalysed by isocitrate dehydrogenase: LBFF_1004.
  Oxalosuccinate <=> 2-Oxoglutarate. Oxalosuccinate <=> 2-Oxoglutarate + CO2 (R00268, EC 1.1.1.42). Catalysed by isocitrate dehydrogenase: LBFF_1004.
  Fumarate <=> (S)-Malate. (S)-Malate <=> Fumarate + H2O (R01082, EC 4.2.1.2). Catalysed by fumarate hydratase, class II: fumC (LBFF_1734).

The pathway described above: Citrate cycle (TCA cycle) - Limosilactobacillus fermentum F-6
KEGG pathway lff00020
Class: Metabolism > Carbohydrate metabolism

The citrate cycle (TCA cycle, Krebs cycle) is an important aerobic pathway for the final steps of the oxidation of carbohydrates and fatty acids. The cycle starts with acetyl-CoA, the activated form of acetate, derived from glycolysis and pyruvate oxidation for carbohydrates and from beta oxidation of fatty acids. The two-carbon acetyl group in acetyl-CoA is transferred to the four-carbon compound of oxaloacetate to form the six-carbon compound of citrate. In a series of reactions two carbons in citrate are oxidized to CO2 and the reaction pathway supplies NADH for use in the oxidative phosphorylation and other metabolic processes. The pathway also supplies important precursor metabolites including 2-oxoglutarate. At the end of the cycle the remaining four-carbon part is transformed back to oxaloacetate. According to the genome sequence data, many organisms seem to lack genes for the full cycle, but contain genes for specific segments.

Modules complete in this genome:
  Pyruvate oxidation, pyruvate => acetyl-CoA (M00307)
